Molybdopterin biosynthesis in Planktothrix paucivesiculata PCC 9631

Class: Cofactor biosynthesis. Proteins placed by automatic annotation (unreviewed entries).

Member: molybdopterin molybdotransferase (EC 2.10.1.1). Genes: moeA (PL9631_700034, A0A7Z9C068)
  adenylyl-molybdopterin + molybdate = Mo-molybdopterin + AMP + H(+) [RHEA:35047]
Member: GTP 3',8-cyclase (EC 4.1.99.22). Genes: moaA (PL9631_790057, A0A7Z9E5A9)
  GTP + AH2 + S-adenosyl-L-methionine = (8S)-3',8-cyclo-7,8-dihydroguanosine 5'-triphosphate + 5'-deoxyadenosine + L-methionine + A + H(+) [RHEA:49576]
Member: cyclic pyranopterin monophosphate synthase (EC 4.6.1.17). Genes: moaC (PL9631_850025, A0A7Z9C304)
  (8S)-3',8-cyclo-7,8-dihydroguanosine 5'-triphosphate = cyclic pyranopterin phosphate + diphosphate [RHEA:49580]
Other members. Genes: PL9631_160027 (A0A7Z9BNR4), moaB (PL9631_520054, A0A7Z9BR93)
